Organism: Glaciibacter psychrotolerans. Proteins placed by automatic annotation (unreviewed entries).

Sub-pathway: sn-glycerol 3-phosphate from glycerol
Step 1 of 1: glycerol kinase (EC 2.7.1.30). Genes: glpK (HNR05_001078, A0A7Z0ECR5), glpK (HNR05_002105, A0A7Z0J6V4)
  glycerol + ATP = sn-glycerol 3-phosphate + ADP + H(+) [RHEA:21644]

Pathway: glycerol degradation via glycerol kinase pathway (polyol metabolism) in Glaciibacter psychrotolerans.
